Organism: Cardamine hirsuta
Source: MapMan bin assignment (PLAZA 5.0)

Genes assigned to this bin (1):
- CARHR137760

MapMan bin: Phytohormone action > strigolactone > perception and signal transduction > signal transducer (MAX2)
Identifier: 11.9.2.2
Parent bin: Phytohormone action > strigolactone > perception and signal transduction
